# RNA processing > pre-mRNA splicing > spliceosome-associated non-snRNP factor activities > SMU splicing factor complex > component SMU1

Organism: Brassica napus
Source: MapMan bin assignment (PLAZA 5.0)

Genes assigned to this bin (4):
C05p58610, C06p33880, C06p47870, A07p39580

Identifier: 16.2.6.10.1
Parent bin: RNA processing > pre-mRNA splicing > spliceosome-associated non-snRNP factor activities > SMU splicing factor complex
